MapMan bin: Cell cycle organisation > DNA replication > endoreduplication
Species: Oryza alta
Database: MapMan bin assignment (PLAZA 5.0)
Identifier: 13.2.6
Parent bin: Cell cycle organisation > DNA replication
Child terms with annotated genes: Cell cycle organisation > DNA replication > endoreduplication > somatic DNA topoisomerase VI complex (4)

Cell cycle organisation > DNA replication > endoreduplication > somatic DNA topoisomerase VI complex (4):
GWHGAZTO050538, GWHGAZTO001868, GWHGAZTO050537, GWHGAZTO097025
